Organism: Glycine max
Source: MapMan bin assignment (MapMan store resource 533)

Genes assigned to this bin (25):
- LOC100786691 (COBRA-like protein 10)
- LOC100799716 (COBRA-like protein 10)
- LOC100815926 (protein COBRA)
- LOC100813134 (COBRA-like protein 4)
- LOC100783410 (COBRA-like protein 4-like)
- LOC100778971 (COBRA-like protein 7)
- LOC100797383 (protein COBRA)
- LOC100789175 (COBRA-like protein 10)
- glyma.05g019100
- LOC100783820 (protein COBRA)
- LOC100803929 (COBRA-like protein 7)
- LOC100814396 (COBRA-like protein 7)
- LOC100811581 (protein COBRA)
- glyma.01g240200
- LOC100784352 (COBRA-like protein 4-like)
- LOC100805102 (COBRA-like protein 4)
- LOC100305816 (COBRA-like protein)
- LOC100815779 (protein COBRA)
- LOC112997606 (protein COBRA)
- glyma.04g160100
- LOC100798678 (COBRA-like protein 4)
- LOC100782876 (protein COBRA-like)
- LOC100809729 (COBRA-like protein 2)
- LOC100804568 (protein COBRA)
- LOC100780434 (COBRA-like protein 4)

MapMan bin: Cell wall organisation > cellulose > cellulose-hemicellulose network assembly > regulatory protein (COB)
Identifier: 21.1.2.2
Parent bin: Cell wall organisation > cellulose > cellulose-hemicellulose network assembly
